Lipopolysaccharide biosynthesis in Desulfuromonas soudanensis

Class: Bacterial outer membrane biogenesis. Proteins placed by automatic annotation (unreviewed entries).

Member: 3-deoxy-8-phosphooctulonate synthase (EC 2.5.1.55). Genes: kdsA (DSOUD_1295, A0A0M4D1P6)
  D-arabinose 5-phosphate + phosphoenolpyruvate + H2O = 3-deoxy-alpha-D-manno-2-octulosonate-8-phosphate + phosphate [RHEA:14053]
